Pathway: Fanconi anemia pathway - Exaiptasia diaphana (Aiptasia)
KEGG pathway epa03460
Organism: Exaiptasia diaphana (Aiptasia) (Eukaryotes > Animals > other Eumetazoa > Cnidarians)
Genes are placed on KEGG's reference pathway by orthology. The organism may not use every step.
Only part of this genome's gene assignments is listed here.
Class: Genetic Information Processing > Replication and repair

Interactions and regulation (reference wiring, genes placed by orthology)
The complex of 110231875 [ATRIP] + 110234413 [ATR] phosphorylates 110248813 [FANCA] and 110246287 [FANCI].
The complex of 110241255 [USP1] + 110243893 [WDR48] inhibits 110235750 [FANCL].
The complex of 110235750 [FANCL] + 110242441 [FAAP100] + 110248813 [FANCA] + 110247056 [FANCB] + 110237392 [UBE2T] + 110245380 [APITD1]/110238109 [STRA13] + 110249178 [FANCC] + 110245360 [FAAP24] + 110233226 [HES1] group (110233226 [HES1], 110244434 [HES1], 110244447 [HES1], 110244449 [HES1]) + 110237260 [FANCE] + 110255016 [FANCF] ubiquitinates 110246287 [FANCI].
The complex of 110249974 [RMI1] + 110241537 [RMI2] + 110243589 [TOP3]/110251369 [TOP3] binds 110250877 [RFA1]/110234921 [RFA2].
110254058 [BRIP1] activates 110251448 [MLH1].
110231405 [FAN1] activates 110251448 [MLH1].

Genes
110242470: LOW QUALITY PROTEIN: DNA polymerase zeta catalytic subunit-like [K02350; EC 2.7.7.7]
110242471: DNA polymerase zeta catalytic subunit [K02350; EC 2.7.7.7]
110243589: DNA topoisomerase 3-alpha [K03165; EC 5.6.2.1]
110251369: DNA topoisomerase 3-beta-1 [K03165; EC 5.6.2.1]
110240994: DNA polymerase eta [K03509; EC 2.7.7.7]
110242165: DNA polymerase iota [K03510; EC 2.7.7.7]
110233633: DNA polymerase kappa [K03511; EC 2.7.7.7]
110250258: DNA repair protein REV1 [K03515; EC 2.7.7.-]
110252755: DNA repair protein RAD51 [K04482]
110233226: transcription factor HES-1-A [K06054]
110244434: transcription factor HES-2 [K06054]
110244447: transcription factor HES-2 [K06054]
110244449: transcription factor HES-1 [K06054]
110234413: serine/threonine-protein kinase atr [K06640; EC 2.7.11.1]
110250877: replication protein A 70 kDa DNA-binding subunit [K07466]
110251448: DNA mismatch repair protein MLH1 [K08734]
110252747: crossover junction endonuclease MUS81 [K08991; EC 3.1.22.-]
110249156: structure-specific endonuclease subunit SLX4 (BTB/POZ domain-containing protein 12) [K10484]
110235750: E3 ubiquitin-protein ligase FANCL [K10606; EC 2.3.2.27]
110234921: replication factor A2 [K10739]
110246210: DNA excision repair protein ERCC-4 [K10848; EC 3.1.-.-]
110234692: RAD51-like protein 2 [K10870]
110248813: fanconi anemia group A protein [K10888]
110247056: fanconi anemia group B protein [K10889]
110249178: fanconi anemia group C protein [K10890]
110237260: fanconi anemia group E protein [K10892]
110255016: fanconi anemia group F protein [K10893]
110246287: fanconi anemia group I protein [K10895]
110245360: fanconi anemia-associated protein [K10898]
110231875: ATR interacting protein [K10905]
110249974: RecQ-mediated genome instability protein 1 [K10990]
110242441: fanconi anemia core complex 100 kDa subunit [K10993]
110245380: centromere protein S [K11511]
110241255: ubiquitin carboxyl-terminal hydrolase 1 [K11832; EC 3.4.19.12]
110237392: ubiquitin-conjugating enzyme E2 T [K13960; EC 2.3.2.23]
110252243: structure-specific endonuclease subunit SLX1 [K15078; EC 3.6.1.-]
110238109: centromere protein X [K15360]
110243893: WD repeat-containing protein 48 [K15361]
110254058: Fanconi anemia group J protein homolog [K15362; EC 5.6.2.3]
110231405: fanconi-associated nuclease 1 [K15363; EC 3.1.21.-, 3.1.4.1]
110241537: RecQ-mediated genome instability protein 2 [K15365]
110251288: DNA polymerase nu-like [K16618; EC 2.7.7.7]
